Steroid biosynthesis - Leptothermofonsia sichuanensis
KEGG pathway lsk00100
Organism: Leptothermofonsia sichuanensis (Prokaryotes > Bacteria > Cyanobacteriota > Leptothermofonsia)
Derived from the reference map by orthology, which does not show that the pathway is active here.
Class: Metabolism > Lipid metabolism

Reactions
- trans,trans-Farnesyl diphosphate => Presqualene diphosphate. 2 trans,trans-Farnesyl diphosphate <=> Diphosphate + Presqualene diphosphate (R00702, EC 2.5.1.21). Catalysed by farnesyl-diphosphate farnesyltransferase: J5X98_07015.
- Presqualene diphosphate => Squalene. Presqualene diphosphate + NADPH + H+ <=> Diphosphate + Squalene + NADP+ (R02872, EC 2.5.1.21). Catalysed by farnesyl-diphosphate farnesyltransferase: J5X98_07015.
